Menaquinone biosynthesis in Roseospira goensis

Class: Quinol/quinone metabolism. Proteins placed by automatic annotation (unreviewed entries).

Sub-pathway: menaquinol from 1,4-dihydroxy-2-naphthoate
Step 1 of 2: 1,4-dihydroxy-2-naphthoate polyprenyltransferase (EC 2.5.1.74). Genes: menA (GGD88_003236, A0A7W6S3F8)
  an all-trans-polyprenyl diphosphate + 1,4-dihydroxy-2-naphthoate + H(+) = a 2-demethylmenaquinol + CO2 + diphosphate [RHEA:26478]
Step 2 of 2: demethylmenaquinone methyltransferase (EC 2.1.1.163); 2-methoxy-6-polyprenyl-1,4-benzoquinol methylase (EC 2.1.1.201). Genes: ubiE (GGD88_001751, A0A7W6RZC1), ubiE (GGD88_003237, A0A7W6WM82)
  a 2-demethylmenaquinol + S-adenosyl-L-methionine = a menaquinol + S-adenosyl-L-homocysteine + H(+) [RHEA:42640]
  a 2-methoxy-6-(all-trans-polyprenyl)benzene-1,4-diol + S-adenosyl-L-methionine = a 5-methoxy-2-methyl-3-(all-trans-polyprenyl)benzene-1,4-diol + S-adenosyl-L-homocysteine + H(+) [RHEA:28286]

Not placed at a step:
Member: 1,4-dihydroxy-2-naphthoyl-CoA synthase (EC 4.1.3.36). Genes: menB (GGD88_003189, A0A7W6S2B8)
  2-succinylbenzoyl-CoA + H(+) = 1,4-dihydroxy-2-naphthoyl-CoA + H2O [RHEA:26562]
Other members. Genes: GGD88_002556 (A0A7W6WL64)
